Roseitalea-porphyridii (paromita98/RECONSTRUCTION-OF-GENOME-SCALE-METABOLIC-MODEL): NAD(P)/NADPH interconversion
Organism: Roseitalea porphyridii
10 reactions and 6 genes.

- ATP + NAD => H+ + ADP + NADP in the cytosol. ATP:NAD+ 2'-phosphotransferase (EC 2.7.1.23), encoded by NZ_CP036532_1_1976783_1977478. KEGG R00104; MetaNetX MNXR101882.
- ATP + NADH => H+ + ADP + NADPH in the cytosol. ATP:NADH 2'-phosphotransferase (EC 2.7.1.86, 2.7.1.96), no gene assigned. KEGG R00105; MetaNetX MNXR106390.
- H+ + NADH + Menaquinone 7 => NAD + mql7 in the cytosol. quinone reductase (EC 1.6.5.2), encoded by NZ_CP036532_1_1656497_1657093.
- H+ + NADH + Q => NAD + QH2 in the cytosol. NADH:ubiquinone oxidoreductase (EC 1.6.5.9), encoded by (NZ_CP036532_1_1496983_1498158 or NZ_CP036532_1_937490_938635) and NZ_CP036532_1_1502070_1503071 and NZ_CP036532_1_1506993_1508105.
- H+ + NADH + 2-Demethylmenaquinone 8 => NAD + 2-Demethylmenaquinol 8 in the cytosol. quinone reductase (EC 1.6.5.2), encoded by NZ_CP036532_1_1656497_1657093.
- NAD + GTP => H+ + NADP + GDP in the cytosol. NAD kinase (GTP) (EC 2.7.1.23), encoded by NZ_CP036532_1_1976783_1977478.
- NAD + dATP => H+ + NADP + dADP in the cytosol. NAD kinase (dATP) (EC 2.7.1.23), encoded by NZ_CP036532_1_1976783_1977478.
- NAD + dGTP => H+ + NADP + dGDP in the cytosol. NAD kinase (dGTP) (EC 2.7.1.23), encoded by NZ_CP036532_1_1976783_1977478.
- NAD + dCTP => H+ + NADP + dCDP in the cytosol. NAD kinase (dCTP) (EC 2.7.1.23), encoded by NZ_CP036532_1_1976783_1977478.
- NAD + TTP => H+ + NADP + dTDP in the cytosol. NAD kinase (dTTP) (EC 2.7.1.23), encoded by NZ_CP036532_1_1976783_1977478.

Genes: NZ_CP036532_1_1976783_1977478, NZ_CP036532_1_1656497_1657093, NZ_CP036532_1_1496983_1498158, NZ_CP036532_1_937490_938635, NZ_CP036532_1_1502070_1503071, NZ_CP036532_1_1506993_1508105